A KEGG organism pathway
Organism: Pyrococcus sp. ST04 (Prokaryotes > Archaea > Methanobacteriota > Pyrococcus)
Genes are placed on KEGG's reference pathway by orthology. The organism may not use every step.

## Genes
* Py04_0845: DNA repair helicase rad3 [K10844; EC 5.6.2.3]
* Py04_1094: DNA polymerase sliding clamp [K04802]
* Py04_1516: ATP-dependent DNA ligase [K10747; EC 6.5.1.1, 6.5.1.6, 6.5.1.7]

Name of this pathway: Nucleotide excision repair - Pyrococcus sp. ST04
KEGG pathway pys03420
Class: Genetic Information Processing > Replication and repair
